# Chromatin organisation > post-translational histone modification > histone lysine methylation > class-V histone methyltransferase (Suvar)

Organism: Acer truncatum
Source: MapMan bin assignment (PLAZA 5.0)

Genes assigned to this bin (5):
Atru.chr2.1053, Atru.chr2.1490, Atru.chr3.488, Atru.chr5.1822, Atru.chr5.3447

Identifier: 12.3.3.6
Parent bin: Chromatin organisation > post-translational histone modification > histone lysine methylation
